UMP biosynthesis via salvage pathway in Corynebacterium humireducens NBRC 106098 = DSM 45392

Class: Pyrimidine metabolism. Proteins placed by automatic annotation (unreviewed entries).

Sub-pathway: UMP from uracil
Step 1 of 1: uracil phosphoribosyltransferase (EC 2.4.2.9). Genes: upp (B842_02450, A0A0B5D7X8)
  UMP + diphosphate = 5-phospho-alpha-D-ribose 1-diphosphate + uracil [RHEA:13017]
